# Protein biosynthesis > ribosome biogenesis > rRNA biosynthesis > post-transcriptional rRNA modification > pseudouridylation > H/ACA small nucleolar ribonucleoprotein (snoRNP) rRNA pseudouridylation complex > non-core component Nhp2/Naf1

Organism: Chlamydomonas reinhardtii
Source: MapMan bin assignment (PLAZA 5.0)

Genes assigned to this bin (1):
- CHLRE_10g467100v5 (uncharacterized protein)

Identifier: 17.1.1.2.2.1.4
Parent bin: Protein biosynthesis > ribosome biogenesis > rRNA biosynthesis > post-transcriptional rRNA modification > pseudouridylation > H/ACA small nucleolar ribonucleoprotein (snoRNP) rRNA pseudouridylation complex
